Organism: Marinifilum flexuosum. Proteins placed by automatic annotation (unreviewed entries).

Sub-pathway: cob(II)yrinate a,c-diamide from sirohydrochlorin (anaerobic route)
Step 6 of 10: cobalt-precorrin-5B (C(1))-methyltransferase (EC 2.1.1.195). Genes: cbiD (BXY64_3038, A0A419WX26)
  Co-precorrin-5B + S-adenosyl-L-methionine = Co-precorrin-6A + S-adenosyl-L-homocysteine [RHEA:26285]
Step 10 of 10: cobyrinate a,c-diamide synthase (glutamine-hydrolyzing) (EC 6.3.5.11). Genes: cbiA (BXY64_3043, A0A419WXC0)
  cob(II)yrinate + 2 L-glutamine + 2 ATP + 2 H2O = cob(II)yrinate a,c diamide + 2 L-glutamate + 2 ADP + 2 phosphate + 2 H(+) [RHEA:26289]

Sub-pathway: adenosylcobalamin from cob(II)yrinate a,c-diamide
Step 2 of 7: corrinoid adenosyltransferase (EC 2.5.1.17). Genes: BXY64_1021 (A0A419X8C4)
  2 cob(II)yrinate a,c diamide + reduced [electron-transfer flavoprotein] + 2 ATP = 2 adenosylcob(III)yrinate a,c-diamide + 2 triphosphate + oxidized [electron-transfer flavoprotein] + 3 H(+) [RHEA:11528]
  2 cob(II)alamin + reduced [electron-transfer flavoprotein] + 2 ATP = 2 adenosylcob(III)alamin + 2 triphosphate + oxidized [electron-transfer flavoprotein] + 3 H(+) [RHEA:28671]
Step 5 of 7: adenosylcobinamide-phosphate guanylyltransferase (EC 2.7.7.62); adenosylcobinamide kinase (EC 2.7.1.156). Genes: BXY64_3509 (A0A419WT47)
  adenosylcob(III)inamide phosphate + GTP + H(+) = adenosylcob(III)inamide-GDP + diphosphate [RHEA:22712]
  adenosylcob(III)inamide + ATP = adenosylcob(III)inamide phosphate + ADP + H(+) [RHEA:15769]
  adenosylcob(III)inamide + GTP = adenosylcob(III)inamide phosphate + GDP + H(+) [RHEA:15765]
Step 7 of 7: adenosylcobinamide-GDP ribazoletransferase (EC 2.7.8.26). Genes: cobS (BXY64_3505, A0A419WT71)
  alpha-ribazole + adenosylcob(III)inamide-GDP = adenosylcob(III)alamin + GMP + H(+) [RHEA:16049]
  alpha-ribazole 5'-phosphate + adenosylcob(III)inamide-GDP = adenosylcob(III)alamin 5'-phosphate + GMP + H(+) [RHEA:23560]

Not placed at a step:
Other members. Genes: cobD (BXY64_3510, A0A419WT60), cobQ (BXY64_2870, A0A419WWS3), BXY64_3042 (A0A419WX69), BXY64_3040 (A0A419WX74), BXY64_3041 (A0A419WXA6)

Pathway: adenosylcobalamin biosynthesis (cofactor biosynthesis) in Marinifilum flexuosum.
